Signal transduction through IL1R
Organism: Canis familiaris. WikiPathways WP4496.
This pathway was inferred from Homo sapiens pathway WP4496.gpml (WP4496_r134761) with a 100.0% conversion rate.
Classified as: immune response pathway; signaling pathway

Signal transduction through IL1R.
Pathway based on Biocarta pathway (M12095).
https://cgap.nci.nih.gov/Pathways/BioCarta/h_il1rPathway

IL-1 signals primarily through the IL-1 receptor type 1 (IL-1R1). Through expression of cytokines such as TNF, TGF-beta and interferons, IL-1 holds a range of inflammatory activities that include induction of fever, expression of vascular adhesion molecules and roles in arthritis and septic shock. IL-1 binds to the respective IL-1 receptor however, it requires the IL-1 receptor accessory protein (IL-1RAP) to transduce a signal. Two kinases (IRAK-1 and IRAK-2) get activated through IL-1 binding to its receptor. Via these kinases a cascade gets activated which includes TRAF6, NF-kB activation and c-JUN activation. The IL-1 signaling cascade represents a highly conserved response to pathogens.

Interactions (the order is not curated; it follows the arrows of the diagram):
1. (IL1A, IL1B) -> (IL1RAP, IL1R1)
2. (IL1RAP, IL1R1) -> IL1RAP:IL1R1:IL1A:IL1B complex
3. IL1RAP:IL1R1:IL1A:IL1B complex is linked to (IRAK2, IRAK3, TOLLIP, IRAK1 {P}, MYD88)
4. (IRAK2, IRAK3, TOLLIP, IRAK1 {P}, MYD88) -> ECSIT
5. ECSIT -> MAP3K1
6. MAP3K1 -> CHUK
7. CHUK -> (NFKB1, NFKBIA, IKBKB, RELA)
8. (NFKB1, NFKBIA, IKBKB, RELA) -> IKBKB {P}
9. (NFKB1, NFKBIA, IKBKB, RELA) -> (RELA, NFKB1, NFKBIA)
10. MAP3K1 -> MAP2K3
11. TRAF6 -> TAB1
12. TAB1 -> MAP3K14
13. MAP3K14 -> CHUK
14. MAP3K7 -> (MAP2K3, MAP2K6)
15. (MAP2K3, MAP2K6) -> MAPK8
16. (MAP2K3, MAP2K6) -> MAPK14
17. MAPK8 -> JUN
18. JUN -> JUN {P} [nucleus]
19. MAPK14 -> JUN
20. DNA [nucleus] -> (IFNA1 (LOC100682977), IL6, TGFB2, TGFB3, TNF, IFNB1, B9D2 (TGFB1))

Genes and proteins (33): LOC100682977, IL6, IRAK2, IRAK3, NFKB1, NFKBIA, RELA, TGFB2, TGFB3, TNF, TOLLIP, MAP2K3, TRAF6, MAP3K1, IKBKB, IRAK1, MAPK8, IFNB1, MAP3K7, MAP3K14, MYD88, TGFB1, IL1RN, JUN, MAPK14, CHUK, ECSIT, MAP2K6, TAB1, IL1RAP, IL1R1, IL1A, IL1B

References:
- Cargnello M et al. (2011) Activation and function of the MAPKs and their substrates, the MAPK-activated protein kinases. Microbiol Mol Biol Rev. PMID 21372320
- O'Neill LA et al. (1998) Signal transduction pathways activated by the IL-1 receptor family: ancient signaling machinery in mammals, insects, and plants. J Leukoc Biol. PMID 9620655